One subsystem of EMBL GEMs Solimonas flava DSM 18980, a genome-scale metabolic model of Solimonas flava DSM 18980: 20 reactions and 29 genes.
The model file names no subsystems; reactions are grouped by the subsystem or pathway that their identifiers have in BiGG, VMH, KEGG or MetaCyc, so a group may be only a fragment of its pathway.

1. Alcohol dehydrogenase (ethanol, NADP), EC 1.1.1.1, 1.1.1.184, 1.1.1.2
   Ethanol + Nicotinamide adenine dinucleotide phosphate <=> Acetaldehyde + H+ + Nicotinamide adenine dinucleotide phosphate - reduced  (cytosol)
   Genes: WP_028008193.1 or WP_028008287.1

2. Enolase, EC 4.2.1.11
   D-Glycerate 2-phosphate <=> H2O + Phosphoenolpyruvate  (cytosol)
   Genes: WP_028007670.1

3. Pyruvate kinase, EC 2.7.1.40
   ADP + H+ + Phosphoenolpyruvate => ATP + Pyruvate  (cytosol)
   Genes: WP_028006690.1 or WP_028008478.1 or WP_084615928.1

4. L-lactate dehydrogenase, EC 1.1.1.27
   L-Lactate + Nicotinamide adenine dinucleotide <=> H+ + Nicotinamide adenine dinucleotide - reduced + Pyruvate  (cytosol)
   Genes: WP_028006671.1

5. Pyruvate dehydrogenase, EC 2.3.1.12
   Coenzyme A + Nicotinamide adenine dinucleotide + Pyruvate => Acetyl-CoA + CO2 + Nicotinamide adenine dinucleotide - reduced  (cytosol)
   Genes: WP_028007003.1 and WP_028007308.1 and WP_028007309.1

6. Phosphoenolpyruvate synthase, EC 2.7.9.2
   ATP + H2O + Pyruvate => AMP + 2 H+ + Phosphoenolpyruvate + Phosphate  (cytosol)
   Genes: WP_028006623.1 or WP_043111921.1

7. Hexokinase (D-glucose:ATP), EC 2.7.1.2
   ATP + D-Glucose => ADP + D-Glucose 6-phosphate + H+  (cytosol)
   Genes: WP_028007841.1

8. Glucose-6-phosphate isomerase, EC 5.3.1.9
   D-Glucose 6-phosphate <=> D-Fructose 6-phosphate  (cytosol)
   Genes: WP_028006347.1

9. Phosphofructokinase, EC 2.7.1.11
   ATP + D-Fructose 6-phosphate => ADP + D-Fructose 1,6-bisphosphate + H+  (cytosol)
   Genes: WP_028006606.1

10. Fructose-bisphosphatase, EC 3.1.3.11
   D-Fructose 1,6-bisphosphate + H2O => D-Fructose 6-phosphate + Phosphate  (cytosol)
   Genes: WP_028008385.1 or WP_043113193.1

11. PEPCK re, EC 4.1.1.32
   GTP + Oxaloacetate => CO2 + GDP + Phosphoenolpyruvate  (cytosol)
   Genes: WP_028007959.1

12. Phosphoglycerate mutase, EC 5.4.2.12
   D-Glycerate 2-phosphate <=> 3-Phospho-D-glycerate  (cytosol)
   Genes: WP_028006421.1 or WP_028008521.1

13. Phosphoglycerate kinase, EC 2.7.2.3
   3-Phospho-D-glycerate + ATP <=> 3-Phospho-D-glyceroyl phosphate + ADP  (cytosol)
   Genes: WP_028008162.1

14. Glyceraldehyde-3-phosphate dehydrogenase, EC 1.2.1.59
   Glyceraldehyde 3-phosphate + Nicotinamide adenine dinucleotide + Phosphate <=> 3-Phospho-D-glyceroyl phosphate + H+ + Nicotinamide adenine dinucleotide - reduced  (cytosol)
   Genes: WP_028008161.1

15. Triose-phosphate isomerase, EC 5.3.1.1
   Dihydroxyacetone phosphate <=> Glyceraldehyde 3-phosphate  (cytosol)
   Genes: WP_028007615.1

16. 1,4-alpha-glucan branching enzyme (glycogen -> bglycogen), EC 2.4.1.18
   Glycogen => Branching glycogen  (cytosol)
   Genes: WP_028006678.1

17. Glycogen debranching enzyme (bglycogen -> glycogen), EC 2.4.1.18
   Branching glycogen => Glycogen  (cytosol)
   Genes: WP_028006679.1

18. Glycogen phosphorylase
   Glycogen + Phosphate => D-Glucose 1-phosphate  (cytosol)
   Genes: WP_028006682.1

19. Glucose-1-phosphate adenylyltransferase, EC 2.7.7.27
   ATP + D-Glucose 1-phosphate + H+ => ADPglucose + Diphosphate  (cytosol)
   Genes: WP_028006676.1

20. Glycogen synthase (ADPGlc), EC 2.4.1.21
   ADPglucose => ADP + Glycogen + H+  (cytosol)
   Genes: WP_028006675.1 or WP_028006779.1

Genes: WP_028008193.1, WP_028008287.1, WP_028007670.1, WP_028008385.1, WP_043113193.1, WP_028008161.1, WP_028006678.1, WP_028006682.1, WP_028006675.1, WP_028006779.1, WP_028006679.1, WP_028006676.1, WP_028007841.1, WP_028006671.1, WP_028007003.1, WP_028007308.1, WP_028007309.1, WP_028007959.1, WP_028006606.1, WP_028006347.1, WP_028008162.1, WP_028006421.1, WP_028008521.1, WP_028006623.1, WP_043111921.1, WP_028006690.1, WP_028008478.1, WP_084615928.1, WP_028007615.1

Subsystem: Glycolysis / Gluconeogenesis